EMBL GEMs Streptomyces specialis type strain GW41 1564: Lipids
Organism: Streptomyces specialis type strain GW41 1564
5 reactions and 5 genes.
The model file names no subsystems; reactions are grouped by the subsystem or pathway that their identifiers have in BiGG, VMH, KEGG or MetaCyc, so a group may be only a fragment of its pathway.

1. Acetyl CoA C acyltransferase  decanoyl CoA, EC 2.3.1.16
   Acetyl-CoA + Decanoyl CoA ⇌ 3-Oxododecanoyl-CoA + CoA  (cytosol)
   Genes: WP_059007204.1

2. Acetyl CoA C acyltransferase  dodecanoyl CoA
   Acetyl-CoA + Dodecanoyl CoA n C120CoA ⇌ 3-Oxotetradecanoyl-CoA + CoA  (cytosol)
   Genes: WP_059007204.1

3. Acyl CoA dehydrogenase  2 methylbutnoyl CoA, EC 1.3.99.2
   O2 + 2 2-Methylbutanoyl-CoA → 2 H2O + 2 Trans-2-Methylbut-2-enoyl-CoA  (cytosol)
   Genes: WP_059013254.1 or WP_079032527.1

4. Acyl CoA dehydrogenase  decanoyl CoA, EC 1.1.1, 1.3.99.3
   NAD+ + Decanoyl CoA ⇌ Trans-Dec-2-enoyl-CoA + H+ + NADH  (cytosol)
   Genes: WP_059010666.1 or WP_079031891.1

5. Acyl CoA dehydrogenase  dodecanoyl CoA
   NAD+ + Dodecanoyl CoA n C120CoA ⇌ H+ + NADH + Trans Dodec 2 enoyl CoA  (cytosol)
   Genes: WP_059010666.1 or WP_079031891.1

Genes: WP_059007204.1, WP_059013254.1, WP_079032527.1, WP_059010666.1, WP_079031891.1